Organism: Paenibacillus curdlanolyticus YK9. Proteins placed by automatic annotation (unreviewed entries).

Member: preQ1 synthase (EC 1.7.1.13). Genes: queF (PaecuDRAFT_1721, E0I7X0)
  7-aminomethyl-7-carbaguanine + 2 NADP(+) = 7-cyano-7-carbaguanine + 2 NADPH + 3 H(+) [RHEA:13409]
Member: tRNA-guanosine(34) preQ1 transglycosylase (EC 2.4.2.29). Genes: tgt (PaecuDRAFT_3866, E0IDX5)
  7-aminomethyl-7-carbaguanine + guanosine(34) in tRNA = 7-aminomethyl-7-carbaguanosine(34) in tRNA + guanine [RHEA:24104]
Member: S-adenosylmethionine:tRNA ribosyltransferase-isomerase (EC 2.4.99.17). Genes: queA (PaecuDRAFT_3865, E0IDX4)
  7-aminomethyl-7-carbaguanosine(34) in tRNA + S-adenosyl-L-methionine = epoxyqueuosine(34) in tRNA + adenine + L-methionine + 2 H(+) [RHEA:32155]

Pathway: tRNA-queuosine biosynthesis (trna modification) in Paenibacillus curdlanolyticus YK9.
